# Porphyrin metabolism - Osmia bicornis bicornis (red mason bee)
KEGG pathway obb00860
Organism: Osmia bicornis bicornis (red mason bee) (Eukaryotes > Animals > Insects > Hymenoptera)
Derived from the reference map by orthology, which does not show that the pathway is active here.
Class: Metabolism > Metabolism of cofactors and vitamins

[Heme biosynthesis, animals and fungi, glycine => heme (module M00868, complete in this genome)]
(1) Glycine => 5-Aminolevulinate. Succinyl-CoA + Glycine <=> 5-Aminolevulinate + CoA + CO2 (R00830, EC 2.3.1.37). Catalysed by 5-aminolevulinate synthase: Alas (114879798).
(2) 5-Aminolevulinate => Porphobilinogen. 2 5-Aminolevulinate <=> Porphobilinogen + 2 H2O (R00036, EC 4.2.1.24). Catalysed by porphobilinogen synthase: 114877572.
(3) Porphobilinogen => Hydroxymethylbilane. 4 Porphobilinogen + H2O <=> Hydroxymethylbilane + 4 Ammonia (R00084, EC 2.5.1.61). Catalysed by hydroxymethylbilane synthase: l(3)02640 (114883208).
(4) Hydroxymethylbilane => Uroporphyrinogen III. Hydroxymethylbilane <=> Uroporphyrinogen III + H2O (R03165, EC 4.2.1.75). Catalysed by uroporphyrinogen-III synthase: Uros1 (114877292).
(5) Uroporphyrinogen III => Coproporphyrinogen III. Uroporphyrinogen III <=> Coproporphyrinogen III + 4 CO2 (R03197, EC 4.1.1.37). Catalysed by uroporphyrinogen decarboxylase: Urod (114875704).
(6) Coproporphyrinogen III => Protoporphyrinogen IX. Coproporphyrinogen III + Oxygen <=> Protoporphyrinogen IX + 2 CO2 + 2 H2O (R03220, EC 1.3.3.3). Catalysed by coproporphyrinogen III oxidase: Coprox (114879362).
(7) Protoporphyrinogen IX => Protoporphyrin. Protoporphyrinogen IX + 3 Oxygen <=> Protoporphyrin + 3 Hydrogen peroxide (R03222, EC 1.3.3.4). Catalysed by protoporphyrinogen/coproporphyrinogen III oxidase: Ppox (114876990).
(8) Protoporphyrin => Heme. Protoporphyrin + Fe2+ <=> Heme + 2 H+ (R00310, EC 4.98.1.1). Catalysed by protoporphyrin/coproporphyrin ferrochelatase: FeCH (114880684).

[Heme biosynthesis, bacteria, glutamyl-tRNA => coproporphyrin III => heme (module M00926, partly present)]
(1) L-Glutamyl-tRNA(Glu) => (S)-4-Amino-5-oxopentanoate. Reaction R04109. No gene is listed for this step.
(2) (S)-4-Amino-5-oxopentanoate => 5-Aminolevulinate. Reaction R02272. No gene is listed for this step.
(3) 5-Aminolevulinate => Porphobilinogen. Reaction R00036 (114877572), as in step 2 of module M00868.
(4) Porphobilinogen => Hydroxymethylbilane. Reaction R00084 (l(3)02640), as in step 3 of module M00868.
(5) Hydroxymethylbilane => Uroporphyrinogen III. Reaction R03165 (Uros1), as in step 4 of module M00868.
(6) Uroporphyrinogen III => Coproporphyrinogen III. Reaction R03197 (Urod), as in step 5 of module M00868.
(7) Coproporphyrinogen III => Coproporphyrin III. Coproporphyrinogen III + 3 Oxygen <=> Coproporphyrin III + 3 Hydrogen peroxide (R04178, EC 1.3.3.15). Catalysed by protoporphyrinogen/coproporphyrinogen III oxidase: Ppox.
(8) Coproporphyrin III => Fe-coproporphyrin III. Fe-coproporphyrin III + 2 H+ <=> Coproporphyrin III + Fe2+ (R11329, EC 4.99.1.9). Catalysed by protoporphyrin/coproporphyrin ferrochelatase: FeCH.
(9) Fe-coproporphyrin III => Heme. Reaction R11522. No gene is listed for this step.

[Further reactions]
* L-Glutamate => L-Glutamyl-tRNA(Glu). tRNA(Glu) + L-Glutamate + ATP <=> L-Glutamyl-tRNA(Glu) + Diphosphate + AMP (R05578, EC 6.1.1.17). Catalysed by glutamyl-tRNA synthetase: GluRS-m (114874619); bifunctional glutamyl/prolyl-tRNA synthetase: GluProRS (114875818).
* Cob(II)yrinate a,c diamide => Adenosyl cobyrinate a,c diamide. 2 ATP + 2 Cob(II)yrinate a,c diamide + [Reduced NADPH---hemoprotein reductase] <=> 2 Triphosphate + 2 Adenosyl cobyrinate a,c diamide + [Oxidized NADPH---hemoprotein reductase] (R12184, EC 2.5.1.17). Catalysed by cob(I)alamin adenosyltransferase: 114883164.
* Cob(I)yrinate a,c diamide => Adenosyl cobyrinate a,c diamide. Cob(I)yrinate a,c diamide + ATP <=> Adenosyl cobyrinate a,c diamide + Triphosphate (R05220, EC 2.5.1.17). Catalysed by cob(I)alamin adenosyltransferase: 114883164.
* Uroporphyrinogen I => Coproporphyrinogen I. Uroporphyrinogen I <=> Coproporphyrinogen I + 4 CO2 (R04972, EC 4.1.1.37). Catalysed by uroporphyrinogen decarboxylase: Urod.
* Fe2+ => Fe3+. Oxygen + 4 Fe2+ + 4 H+ <=> 4 Fe3+ + 2 H2O (R00078, EC 1.16.3.1). Catalysed by ferritin heavy chain: Fer1HCH (114871271); ferritin, mitochondrial: Fer3HCH (114875462); frataxin: fh (114876743).
* Biliverdin => Bilirubin. Bilirubin + NAD+ <=> Biliverdin + NADH + H+ (R02391, EC 1.3.1.24). Catalysed by biliverdin reductase / flavin reductase: 114877540.
* Bilirubin => Bilirubin beta-diglucuronide. 2 UDP-glucuronate + Bilirubin <=> 2 UDP + Bilirubin beta-diglucuronide (R02389, EC 2.4.1.17). Catalysed by glucuronosyltransferase: 114871022, 114872353, 114872427, 114872428, 114874731, 114875893.
* Bilirubin beta-diglucuronide => D-Urobilinogen. Bilirubin beta-diglucuronide + 2 H2O + 3 Reduced acceptor <=> D-Urobilinogen + 2 D-Glucuronate + 3 Acceptor (R04979, EC 3.2.1.31). Catalysed by beta-glucuronidase: 114876910.
* Biliverdin => Bilirubin. Bilirubin + NADP+ <=> Biliverdin + NADPH + H+ (R02393, EC 1.3.1.24). Catalysed by biliverdin reductase / flavin reductase: 114877540.
* Heme => Cytochrome c. Cytochrome c <=> Apocytochrome c + Heme (R02480, EC 4.4.1.17). Catalysed by cytochrome c heme-lyase: Cchl (114880461).
* Heme => Heme O. Heme + H2O + trans,trans-Farnesyl diphosphate <=> Heme O + Diphosphate (R07411, EC 2.5.1.141). Catalysed by heme o synthase: Cox10 (114882685).
* Heme O => Heme A. Heme O + H2O + 2 Acceptor <=> Heme A + 2 Reduced acceptor (R07412, EC 1.17.99.9). Catalysed by heme a synthase: 114874443.
* Cob(I)alamin => Cobamide coenzyme. ATP + Cob(I)alamin <=> Triphosphate + Cobamide coenzyme (R01492, EC 2.5.1.17). Catalysed by cob(I)alamin adenosyltransferase: 114883164.
* Cobinamide => Adenosyl cobinamide. ATP + Cobinamide <=> Triphosphate + Adenosyl cobinamide (R07268, EC 2.5.1.17). Catalysed by cob(I)alamin adenosyltransferase: 114883164.

[Modules complete in this genome]
* Heme biosynthesis, animals and fungi, glycine => heme (M00868)
